# Terpenoid backbone biosynthesis - Algoriphagus halophytocola
KEGG pathway ahao00900
Organism: Algoriphagus halophytocola (Prokaryotes > Bacteria > Bacteroidota > Algoriphagus)
Derived from the reference map by orthology, which does not show that the pathway is active here.
Only part of this genome's gene assignments is listed here.
Class: Metabolism > Metabolism of terpenoids and polyketides

[C5 isoprenoid biosynthesis, non-mevalonate pathway (module M00096, partly present)]
Step 1: D-Glyceraldehyde 3-phosphate + Pyruvate <=> 1-Deoxy-D-xylulose 5-phosphate. Pyruvate + D-Glyceraldehyde 3-phosphate <=> 1-Deoxy-D-xylulose 5-phosphate + CO2 (R05636, EC 2.2.1.7). Catalysed by 1-deoxy-D-xylulose-5-phosphate synthase: dxs (OM944_12995).
Step 2: 1-Deoxy-D-xylulose 5-phosphate => 2-C-Methyl-D-erythritol 4-phosphate. Reaction R05688.
Step 3: 2-C-Methyl-D-erythritol 4-phosphate => 4-(Cytidine 5'-diphospho)-2-C-methyl-D-erythritol. 2-C-Methyl-D-erythritol 4-phosphate + CTP <=> 4-(Cytidine 5'-diphospho)-2-C-methyl-D-erythritol + Diphosphate (R05633, EC 2.7.7.60). Catalysed by 2-C-methyl-D-erythritol 4-phosphate cytidylyltransferase: OM944_08710.
Step 4: 4-(Cytidine 5'-diphospho)-2-C-methyl-D-erythritol => 2-Phospho-4-(cytidine 5'-diphospho)-2-C-methyl-D-erythritol. 4-(Cytidine 5'-diphospho)-2-C-methyl-D-erythritol + ATP <=> 2-Phospho-4-(cytidine 5'-diphospho)-2-C-methyl-D-erythritol + ADP (R05634, EC 2.7.1.148). Catalysed by 4-diphosphocytidyl-2-C-methyl-D-erythritol kinase: ispE (OM944_09510).
Step 5: 2-Phospho-4-(cytidine 5'-diphospho)-2-C-methyl-D-erythritol => 2-C-Methyl-D-erythritol 2,4-cyclodiphosphate. 2-Phospho-4-(cytidine 5'-diphospho)-2-C-methyl-D-erythritol <=> 2-C-Methyl-D-erythritol 2,4-cyclodiphosphate + CMP (R05637, EC 4.6.1.12). Catalysed by 2-C-methyl-D-erythritol 2,4-cyclodiphosphate synthase: ispF (OM944_10125).
Step 6: 2-C-Methyl-D-erythritol 2,4-cyclodiphosphate => 1-Hydroxy-2-methyl-2-butenyl 4-diphosphate. 2-C-Methyl-D-erythritol 2,4-cyclodiphosphate + 2 Reduced ferredoxin <=> 1-Hydroxy-2-methyl-2-butenyl 4-diphosphate + H2O + 2 Oxidized ferredoxin (R08689, EC 1.17.7.1). Catalysed by (E)-4-hydroxy-3-methylbut-2-enyl-diphosphate synthase: ispG (OM944_17095). Alternatively: 1-Hydroxy-2-methyl-2-butenyl 4-diphosphate + H2O + Oxidized flavodoxin <=> 2-C-Methyl-D-erythritol 2,4-cyclodiphosphate + Reduced flavodoxin (R10859, EC 1.17.7.3). Catalysed by (E)-4-hydroxy-3-methylbut-2-enyl-diphosphate synthase: ispG.
Step 7: 1-Hydroxy-2-methyl-2-butenyl 4-diphosphate => Isopentenyl diphosphate. Reaction R05884.
Step 8: Isopentenyl diphosphate <=> Dimethylallyl diphosphate. Reaction R01123.
